Protein homeostasis > ubiquitin-proteasome system > N-degron pathways > Ac/N-degron pathway > Doa10 E3 ubiquitin ligase complex > E3 ubiquitin ligase component Doa10
Tripterygium wilfordii, MapMan bin assignment (PLAZA 5.0)

Identifier: 19.2.1.1.1.1
Parent bin: Protein homeostasis > ubiquitin-proteasome system > N-degron pathways > Ac/N-degron pathway > Doa10 E3 ubiquitin ligase complex

Genes assigned to this bin (3):
- TWI31G1427
- TWI75G1110
- TWI79G1465
